Organism: Amborella trichopoda
Source: MapMan bin assignment (PLAZA 5.0)

Genes assigned to this bin (8):
ATR1159G016, ATR0796G292, ATR0582G051, ATR0693G277, ATR1098G014, ATR1127G092, ATR0661G031, ATR0598G282

MapMan bin: Phytohormone action > signalling peptides > CRP (cysteine-rich-peptide) category > RALF/RALFL-peptide activity > RALF-peptide receptor (CrRLK1L)
Identifier: 11.10.2.4.2
Parent bin: Phytohormone action > signalling peptides > CRP (cysteine-rich-peptide) category > RALF/RALFL-peptide activity
